Organism: Fragaria vesca
Source: MapMan bin assignment (PLAZA 5.0)

Genes assigned to this bin (4):
FvH4_5g36140 FvH4_2g14670 FvH4_5g36130 FvH4_5g36070

MapMan bin: Cell wall organisation > cellulose > cellulose synthase complex (CSC) > secondary cell wall CSC > regulatory protein (TED)
Identifier: 21.1.1.5.1
Parent bin: Cell wall organisation > cellulose > cellulose synthase complex (CSC) > secondary cell wall CSC
